# Cell wall organisation > hemicellulose > xylan > modification and degradation > endo-beta-1,4-xylanase

Organism: Quercus lobata
Source: MapMan bin assignment (PLAZA 5.0)

Genes assigned to this bin (1):
- LOC115972948 (endo-1,4-beta-xylanase 1)

Identifier: 21.2.2.2.4
Parent bin: Cell wall organisation > hemicellulose > xylan > modification and degradation
